# Alphaproteobacteria bacterium LSUCC0226

Carbohydrate-active enzymes of this genome, by CAZy family (locus or protein name [GenBank protein]).
Taxonomy ID: 1778434
Lineage: cellular organisms; Bacteria; Pseudomonadati; Pseudomonadota; Alphaproteobacteria; unclassified Alphaproteobacteria
Glycoside Hydrolases (GH) in 4 proteins; GlycosylTransferases (GT) in 15 proteins; Carbohydrate Esterases (CE) in 2 proteins; Carbohydrate-Binding Modules (CBM) in 2 proteins

GH23
  AB8878_01780 [XDZ68653.1]
GH73
  AB8878_02080 [XDZ68712.1]
GH84
  AB8878_11480 [XDZ68076.1]
GH103
  AB8878_08575 [XDZ67544.1]
GT2
  AB8878_06170 [XDZ69486.1]
  AB8878_02630 [XDZ68815.1]
  AB8878_06225 [XDZ67103.1]
GT4
  AB8878_11730 [XDZ68124.1]
  AB8878_03250 [XDZ68930.1]
  AB8878_06220 [XDZ67102.1]
  AB8878_06785 [XDZ67211.1]
GT9
  AB8878_06790 [XDZ67212.1]
GT19
  AB8878_07975 (LpxB) [XDZ67435.1]
GT28
  AB8878_10770 [XDZ67945.1]
GT30
  AB8878_04740 [XDZ69208.1]
GT51
  AB8878_05240 [XDZ69305.1]
GT119
  AB8878_06720 (RodA) [XDZ67199.1]
  AB8878_10765 [XDZ67944.1]
GT133
  AB8878_06210 [XDZ67100.1]
CE4
  AB8878_03330 (PuuE) [XDZ68945.1]
CE11
  AB8878_10805 (LpxC) [XDZ67952.1]
CBM50
  AB8878_09395 [XDZ67689.1]
CBM50+CBM50
  AB8878_08460 [XDZ67524.1]